Organism: Fragaria vesca
Source: MapMan bin assignment (PLAZA 5.0)

Genes assigned to this bin (1):
- FvH4_3g05750

MapMan bin: Lipid metabolism > phytosterol biosynthesis > plant sterol pathway > sterol C-22 desaturase
Identifier: 5.5.1.9
Parent bin: Lipid metabolism > phytosterol biosynthesis > plant sterol pathway
